External stimuli response > virus > virus movement
Triticum aestivum, MapMan bin assignment (PLAZA 5.0)

Identifier: 26.11.1
Parent bin: External stimuli response > virus
Child terms with annotated genes: External stimuli response > virus > virus movement > plasmodesmal protein (PDLP) (14)

External stimuli response > virus > virus movement > plasmodesmal protein (PDLP) (14):
LOC123046147 LOC123093736 LOC123098978 LOC123105914 LOC123127857 LOC123130937 LOC123137787 LOC123139423 LOC123141773 LOC123144951 LOC123152500 LOC123161780 LOC123169753 LOC123189921
